Pathway: Autophagy - other - Orcinus orca (killer whale)
KEGG pathway oor04136
Organism: Orcinus orca (killer whale) (Eukaryotes > Animals > Mammals > Artiodactyla)
Genes are placed on KEGG's reference pathway by orthology. The organism may not use every step.
Class: Cellular Processes > Transport and catabolism

Autophagy is a degradative pathway for the removal of cytoplasmic materials in eukaryotic cells, and is characterized by the formation of a double-membrane structure called the autophagosome, either in a housekeeping capacity or during stress and senescence. The process of autophagy could be divided into several stages: induction, vesicle nucleation, elongation and closure, and fusion and digestion. Most essential autophagic machineries are conserved throughout eukaryotes (see map04140 for animals and map04138 for fungi). This map is for other eukaryotes including plants and protists, where autophagy related genes (ATGs) play similar roles in the life cycle. However, autophagy has been relatively less studied in lower eukaryotes.

[Interactions and regulation (reference wiring, genes placed by orthology)]
  RPTOR binds MTOR.
  MTOR binds MLST8.
  The complex of RPTOR + MTOR + MLST8 inhibits the complex of ULK2 + ATG13 + ATG101 by phosphorylation.
  The complex of RPTOR + MTOR + MLST8 activates IGBP1.
  IGBP1 activates PPP2CB/PPP2CA/101282700 [PPP2C].
  PPP2CB/PPP2CA/101282700 [PPP2C] inhibits the complex of ULK2 + ATG13 + ATG101 by dephosphorylation.
  ULK2 activates ATG13.
  ATG13 binds ATG101.
  PIK3C3 activates 1-Phosphatidyl-D-myo-inositol by phosphorylation.
  ATG10 activates 117198239 [ATG12].
  ATG5 binds 117198239 [ATG12].
  ATG16L1 binds the complex of 117198239 [ATG12] + ATG5.
  The complex of ATG16L1 + 117198239 [ATG12] + ATG5 indirectly activates GABARAPL1 group (GABARAPL1, GABARAP, GABARAPL2, 101280755 [GABARAP]).
  The complex of ATG16L1 + 117198239 [ATG12] + ATG5 activates ATG3.
  ATG3 activates GABARAPL1 group.
  ATG4C group (ATG4C, ATG4D, ATG4B, ATG4A, 101287309 [ATG4]) activates GABARAPL1 group.
  ATG4C group inhibits the complex of GABARAPL1 group + Phosphatidylethanolamine.
  ATG7 activates 117198239 [ATG12] and GABARAPL1 group.

[Genes]
  GABARAPL1 (101269256): gamma-aminobutyric acid receptor-associated protein-like 1 [K08341]
  IGBP1 (101270058): immunoglobulin-binding protein 1 isoform X1 [K17606]
  ATG5 (101271817): autophagy protein 5 isoform X1 [K08339]
  ATG4C (101271962): cysteine protease ATG4C isoform X1 [K08342; EC 3.4.22.-]
  PIK3C3 (101273072): phosphatidylinositol 3-kinase catalytic subunit type 3 isoform X2 [K00914; EC 2.7.1.137]
  ATG101 (101273125): autophagy-related protein 101 [K19730]
  ATG3 (101273777): ubiquitin-like-conjugating enzyme ATG3 [K08343]
  ATG9B (101273808): LOW QUALITY PROTEIN: autophagy-related protein 9B [K17907]
  GABARAP (101274009): gamma-aminobutyric acid receptor-associated protein [K08341]
  MLST8 (101275081): target of rapamycin complex subunit LST8 isoform X2 [K08266]
  ATG2B (101277378): autophagy-related protein 2 homolog B isoform X2 [K17906]
  BECN2 (101278206): beclin-2 [K08334]
  ATG16L1 (101278758): autophagy-related protein 16-1 isoform X3 [K17890]
  WIPI2 (101278800): WD repeat domain phosphoinositide-interacting protein 2 isoform X3 [K17908]
  WIPI1 (101279066): WD repeat domain phosphoinositide-interacting protein 1 isoform X1 [K17908]
  ATG4D (101279583): cysteine protease ATG4D isoform X1 [K08342; EC 3.4.22.-]
  101280755: gamma-aminobutyric acid receptor-associated protein-like [K08341]
  ATG2A (101281629): autophagy-related protein 2 homolog A isoform X3 [K17906]
  PIK3R4 (101282029): phosphoinositide 3-kinase regulatory subunit 4 [K08333; EC 2.7.11.1]
  101282700: serine/threonine-protein phosphatase 2A catalytic subunit beta isoform [K04382; EC 3.1.3.16]
  ATG10 (101284117): ubiquitin-like-conjugating enzyme ATG10 isoform X1 [K17888]
  MTOR (101284249): serine/threonine-protein kinase mTOR isoform X1 [K07203; EC 2.7.11.1]
  ATG4B (101285631): cysteine protease ATG4B isoform X2 [K08342; EC 3.4.22.-]
  ULK2 (101285840): serine/threonine-protein kinase ULK2 isoform X2 [K08269; EC 2.7.11.1]
  PPP2CB (101286814): serine/threonine-protein phosphatase 2A catalytic subunit beta isoform isoform X1 [K04382; EC 3.1.3.16]
  101287309: LOW QUALITY PROTEIN: cysteine protease ATG4C-like [K08342; EC 3.4.22.-]
  BECN1 (101287436): beclin-1 isoform X3 [K08334]
  GABARAPL2 (101288065): gamma-aminobutyric acid receptor-associated protein-like 2 [K08341]
  ATG13 (101288098): autophagy-related protein 13 isoform X4 [K08331]
  PPP2CA (101289109): serine/threonine-protein phosphatase 2A catalytic subunit alpha isoform [K04382; EC 3.1.3.16]
  ATG4A (101289193): cysteine protease ATG4A isoform X3 [K08342; EC 3.4.22.-]
  RPTOR (101290397): regulatory-associated protein of mTOR isoform X5 [K07204]
  ATG9A (105748016): LOW QUALITY PROTEIN: autophagy-related protein 9A [K17907]
  ATG7 (105748238): ubiquitin-like modifier-activating enzyme ATG7 isoform X2 [K08337]
  117198239: ubiquitin-like protein ATG12 [K08336]

[Compounds on the reference map, across all species]
Phosphatidylethanolamine; 1-Phosphatidyl-D-myo-inositol; 1-Phosphatidyl-1D-myo-inositol 3-phosphate
